Lus10032022.g targets
Linum usitatissimum, PlantRegMap

Method: promoter motif matches that lie in conserved elements or pass the FunTFBS conservation filter

Targets with a functional binding site (FunTFBS) (25):
Lus10014942.g, Lus10042826.g, Lus10019817.g, Lus10009686.g, Lus10028746.g, Lus10023719.g, Lus10022677.g, Lus10005157.g, Lus10017723.g, Lus10021238.g, Lus10029219.g, Lus10003942.g, Lus10024945.g, Lus10014464.g, Lus10040448.g, Lus10029678.g, Lus10000506.g, Lus10027753.g, Lus10018603.g, Lus10038119.g, Lus10029466.g, Lus10014237.g, Lus10023562.g, Lus10026956.g, Lus10008499.g
